L-valine biosynthesis in Marinobacter nitratireducens

Class: Amino-acid biosynthesis. Proteins placed by automatic annotation (unreviewed entries).

Sub-pathway: L-valine from pyruvate
Step 1 of 4: acetolactate synthase (EC 2.2.1.6). Genes: D777_00194 (A0A072MW98), D777_00406 (A0A072N537), D777_00195 (A0A072N9I1)
  2 pyruvate + H(+) = (2S)-2-acetolactate + CO2 [RHEA:25249]
Step 2 of 4: ketol-acid reductoisomerase (NADP(+)) (EC 1.1.1.86); ketol-acid reductoisomerase [NAD(P)(+)] (EC 1.1.1.383). Genes: ilvC (D777_00193, A0A072MYC1)
  (2R)-2,3-dihydroxy-3-methylbutanoate + NADP(+) = (2S)-2-acetolactate + NADPH + H(+) [RHEA:22068]
  (2R,3R)-2,3-dihydroxy-3-methylpentanoate + NADP(+) = (S)-2-ethyl-2-hydroxy-3-oxobutanoate + NADPH + H(+) [RHEA:13493]
Step 3 of 4: dihydroxy-acid dehydratase (EC 4.2.1.9). Genes: ilvD (D777_02355, A0A072N1X1)
  (2R,3R)-2,3-dihydroxy-3-methylpentanoate = (S)-3-methyl-2-oxopentanoate + H2O [RHEA:27694]
  (2R)-2,3-dihydroxy-3-methylbutanoate = 3-methyl-2-oxobutanoate + H2O [RHEA:24809]
Step 4 of 4: branched-chain-amino-acid transaminase (EC 2.6.1.42). Genes: ilvE (D777_00286, A0A072MWZ0)
  L-valine + 2-oxoglutarate = 3-methyl-2-oxobutanoate + L-glutamate [RHEA:24813]
  L-isoleucine + 2-oxoglutarate = (S)-3-methyl-2-oxopentanoate + L-glutamate [RHEA:24801]
  L-leucine + 2-oxoglutarate = 4-methyl-2-oxopentanoate + L-glutamate [RHEA:18321]
